DTTP biosynthesis in Kangiella geojedonensis

Class: Pyrimidine metabolism. Proteins placed by automatic annotation (unreviewed entries).

Member: thymidylate synthase (EC 2.1.1.45). Genes: thyA (TQ33_0142, A0A0F6TPI4)
  dUMP + (6R)-5,10-methylene-5,6,7,8-tetrahydrofolate = 7,8-dihydrofolate + dTMP [RHEA:12104]
